DNA damage response
Ostreococcus lucimarinus, MapMan bin assignment (Mercator4 X4, Ensembl Plants 39)

Identifier: 14
Child terms with annotated genes: DNA damage response > DNA damage sensing and signalling (2); DNA damage response > BRCA1–BARD1 DNA-damage response heterodimer (1); DNA damage response > BRCC DNA-damage response complex (2); DNA damage response > DNA repair polymerase activities (5); DNA damage response > DNA repair mechanisms (42)

DNA damage response > DNA damage sensing and signalling (2):
OSTLU_32774 OSTLU_51045

DNA damage response > BRCA1–BARD1 DNA-damage response heterodimer (1):
OSTLU_24500

DNA damage response > BRCC DNA-damage response complex (2):
OSTLU_26389, OSTLU_33041

DNA damage response > DNA repair polymerase activities (5):
OSTLU_25113, OSTLU_3450, OSTLU_34689, OSTLU_34768, OSTLU_44217

DNA damage response > DNA repair mechanisms (42):
- OSTLU_5808 (predicted protein)
- OSTLU_42373 (hypothetical protein)
- OSTLU_45715 (hypothetical protein)
- OSTLU_5639 (predicted protein)
- OSTLU_32206 (hypothetical protein)
- OSTLU_32670 (hypothetical protein)
- OSTLU_28688 (predicted protein)
- OSTLU_43577 (hypothetical protein)
- OSTLU_27487 (hypothetical protein)
- OSTLU_94976 (predicted protein)
- OSTLU_51248 (predicted protein)
- OSTLU_41733 (predicted protein)
- OSTLU_40782 (hypothetical protein)
- OSTLU_32662 (hypothetical protein)
- OSTLU_13624 (predicted protein)
- OSTLU_29255 (predicted protein)
- OSTLU_28271 (predicted protein)
- OSTLU_26944 (predicted protein)
- OSTLU_43144 (hypothetical protein)
- OSTLU_41034 (hypothetical protein)
- OSTLU_26305 (predicted protein)
- OSTLU_28736 (predicted protein)
- OSTLU_9118 (hypothetical protein)
- OSTLU_16988 (predicted protein)
- OSTLU_13915 (predicted protein)
- OSTLU_16969 (predicted protein)
- OSTLU_19106 (hypothetical protein)
- OSTLU_4352 (predicted protein)
- OSTLU_30886 (predicted protein)
- OSTLU_31762 (hypothetical protein)
- OSTLU_5620 (hypothetical protein)
- OSTLU_432 (hypothetical protein)
- OSTLU_38527 (hypothetical protein)
- OSTLU_26493 (hypothetical protein)
- OSTLU_34480 (predicted protein)
- OSTLU_31489 (hypothetical protein)
- OSTLU_4304 (hypothetical protein)
- OSTLU_16311 (hypothetical protein)
- OSTLU_18495 (predicted protein)
- OSTLU_31440 (hypothetical protein)
- OSTLU_36787 (predicted protein)
- OSTLU_49314 (hypothetical protein)
